Organism: Zoysia japonica ssp. nagirizaki
Source: MapMan bin assignment (PLAZA 5.0)

Subgroup 1 (1):
Zjn_sc00001.1.g10380.1.sm.mkhc

Subgroup 2 (3):
Zjn_sc00013.1.g01910.1.sm.mkhc, Zjn_sc00014.1.g01820.1.sm.mkhc, Zjn_sc00634.1.g00020.1.sm.mk

Subgroup 3 (1):
Zjn_sc00029.1.g05570.1.sm.mkhc

Subgroup 4 (2):
Zjn_sc00015.1.g00070.1.am.mkhc Zjn_sc00123.1.g00470.1.am.mkhc

Subgroup 5 (1):
Zjn_sc00027.1.g01930.1.am.mkhc

Subgroup 6 (1):
Zjn_sc00038.1.g01550.1.am.mkhc

MapMan bin: Vesicle trafficking > post-Golgi trafficking > vesicle tethering > Golgin-mediated tethering
Identifier: 22.3.4.10
Parent bin: Vesicle trafficking > post-Golgi trafficking > vesicle tethering
Child terms with annotated genes: Vesicle trafficking > post-Golgi trafficking > vesicle tethering > Golgin-mediated tethering > golgin (GRIP) (1); Vesicle trafficking > post-Golgi trafficking > vesicle tethering > Golgin-mediated tethering > golgin (CASP) (3); Vesicle trafficking > post-Golgi trafficking > vesicle tethering > Golgin-mediated tethering > golgin (GC1) (1); Vesicle trafficking > post-Golgi trafficking > vesicle tethering > Golgin-mediated tethering > golgin (GC3/GC4) (2); Vesicle trafficking > post-Golgi trafficking > vesicle tethering > Golgin-mediated tethering > golgin (GC5/TMF) (1); Vesicle trafficking > post-Golgi trafficking > vesicle tethering > Golgin-mediated tethering > golgin (GC6) (1)
